# Protein export - Methanococcus voltae
KEGG pathway mvo03060
Organism: Methanococcus voltae (Prokaryotes > Archaea > Methanobacteriota > Methanococcus)
Derived from the reference map by orthology, which does not show that the pathway is active here.
Class: Genetic Information Processing > Folding, sorting and degradation

## Genes
* Mvol_1040: preprotein translocase, SecY subunit [K03076]
* Mvol_1093: SecD/SecF/SecDF export membrane protein [K03072]
* Mvol_1094: SecD/SecF/SecDF export membrane protein [K03074]
* Mvol_1121: GTP-binding signal recognition particle SRP54 G-domain protein [K03106; EC 3.6.5.4]
* ffs (Mvol_R0014): SRP RNA; RNA component of signal recognitionparti cle [K01983]
* Mvol_0852: signal recognition particle-docking protein FtsY [K03110]
* Mvol_1485: protein translocase SEC61 complex, gamma subunit [K07342]
* Mvol_0918: Ribonucleoprotein complex SRP, Srp19 component [K03105]
* Mvol_1553: arsenite-activated ATPase ArsA [K01551; EC 7.3.2.7, 7.3.-.-]
* Mvol_1688: peptidase S26B, signal peptidase [K13280; EC 3.4.21.89]
